Chlorophyll biosynthesis in Acaryochloris thomasi RCC1774

Class: Porphyrin-containing compound metabolism. Proteins placed by automatic annotation (unreviewed entries).

Member: magnesium chelatase (EC 6.6.1.1). Genes: chlD (C1752_01493, A0A2W1JJV3), chLI (C1752_00421, A0A2W1JXU8)
  protoporphyrin IX + Mg(2+) + ATP + H2O = Mg-protoporphyrin IX + ADP + phosphate + 3 H(+) [RHEA:13961]
Other members. Genes: C1752_00929 (A0A2W1JWT5)
